Lipopolysaccharide biosynthesis - Sphingomonas sinipercae
KEGG pathway ssin00540
Organism: Sphingomonas sinipercae (Prokaryotes > Bacteria > Alphaproteobacteria > Sphingomonas)
Derived from the reference map by orthology, which does not show that the pathway is active here.
Class: Metabolism > Glycan biosynthesis and metabolism

[Reactions]
* Lipid IVB => Deacyl-lipid IVB. Lipid IVB + H2O <=> Deacyl-lipid IVB + (R)-3-Hydroxymyristic acid (R12198, EC 3.1.1.-). Catalysed by lipid A 3-O-deacylase: G7078_03005.
* 2,3,2'3'-Tetrakis(3-hydroxytetradecanoyl)-D-glucosaminyl-1,6-beta-D-glucosamine 1,4'-bisphosphate => Deacyl-lipid IVA. 2,3,2'3'-Tetrakis(3-hydroxytetradecanoyl)-D-glucosaminyl-1,6-beta-D-glucosamine 1,4'-bisphosphate + H2O <=> Deacyl-lipid IVA + (R)-3-Hydroxymyristic acid (R12199, EC 3.1.1.-). Catalysed by lipid A 3-O-deacylase: G7078_03005.
